Pathway: Cyanoamino acid metabolism - Metapseudomonas otitidis
KEGG pathway poj00460
Organism: Metapseudomonas otitidis (Prokaryotes > Bacteria > other Gammaproteobacteria > Metapseudomonas)
Projected from a reference pathway through KEGG orthologs, so not all of it need apply to this organism.
Class: Metabolism > Metabolism of other amino acids

[Reactions]
- alpha-Aminopropiononitrile => Alanine. alpha-Aminopropiononitrile + 2 H2O <=> Alanine + Ammonia (R03542, EC 3.5.5.1). Catalysed by nitrilase: PtoMrB4_31590.
- gamma-Amino-gamma-cyanobutanoate => Glutamate. gamma-Amino-gamma-cyanobutanoate + 2 H2O <=> Glutamate + Ammonia (R01887, EC 3.5.5.1). Catalysed by nitrilase: PtoMrB4_31590.
- L-Asparagine => L-Aspartate. L-Asparagine + H2O <=> L-Aspartate + Ammonia (R00485, EC 3.5.1.1). Catalysed by L-asparaginase: ansA (PtoMrB4_55090).
- 3-Cyano-L-alanine => gamma-Glutamyl-beta-cyanoalanine. 3-Cyano-L-alanine + L-Glutamate <=> gamma-Glutamyl-beta-cyanoalanine + H2O (R03970, EC 2.3.2.2). Catalysed by gamma-glutamyltranspeptidase / glutathione hydrolase: PtoMrB4_03460, ggt (PtoMrB4_20430), PtoMrB4_28630.
- 3-Aminopropiononitrile => gamma-Glutamyl-beta-aminopropiononitrile. 3-Aminopropiononitrile + L-Glutamate <=> gamma-Glutamyl-beta-aminopropiononitrile + H2O (R03971, EC 2.3.2.2). Catalysed by gamma-glutamyltranspeptidase / glutathione hydrolase: PtoMrB4_03460, ggt, PtoMrB4_28630.
- Glycine <=> L-Serine. 5,10-Methylenetetrahydrofolate + Glycine + H2O <=> Tetrahydrofolate + L-Serine (R00945, EC 2.1.2.1). Catalysed by glycine hydroxymethyltransferase: glyA1 (PtoMrB4_04810), glyA2 (PtoMrB4_10420).
